EMBL GEMs Parvibaculum lavamentivorans DS 1: Pentose phosphate pathway
Organism: Parvibaculum lavamentivorans DS 1
7 reactions and 5 genes.
The model file names no subsystems; reactions are grouped by the subsystem or pathway that their identifiers have in BiGG, VMH, KEGG or MetaCyc, so a group may be only a fragment of its pathway.

- Alpha-D-Ribose 5-phosphate ⇌ D-Ribulose 5-phosphate in the cytosol. Ribose-5-phosphate isomerase (EC 5.3.1.6), encoded by WP_012109971.1.
- D-Ribulose 5-phosphate ⇌ D-Xylulose 5-phosphate in the cytosol. Ribulose 5-phosphate 3-epimerase (EC 5.1.3.1), encoded by WP_012110216.1.
- Alpha-D-Ribose 5-phosphate + D-Xylulose 5-phosphate ⇌ Glyceraldehyde 3-phosphate + Sedoheptulose 7-phosphate in the cytosol. Transketolase (EC 2.2.1.1), encoded by WP_012111026.1.
- Glyceraldehyde 3-phosphate + Sedoheptulose 7-phosphate ⇌ D-Erythrose 4-phosphate + D-Fructose 6-phosphate in the cytosol. Transaldolase (EC 2.2.1.2), encoded by WP_012110360.1.
- Sedoheptulose 1,7-bisphosphate ⇌ Dihydroxyacetone phosphate + D-Erythrose 4-phosphate in the cytosol. Sedoheptulose 1,7-bisphosphate D-glyceraldehyde-3-phosphate-lyase (EC 4.1.2.13), no gene assigned.
- D-Erythrose 4-phosphate + D-Xylulose 5-phosphate ⇌ D-Fructose 6-phosphate + Glyceraldehyde 3-phosphate in the cytosol. Transketolase (EC 2.2.1.1), encoded by WP_012111026.1.
- ATP + Sedoheptulose 7-phosphate → ADP + H+ + Sedoheptulose 1,7-bisphosphate in the cytosol. Phosphofructokinase (s7p) (EC 2.7.1.11), encoded by WP_011995530.1.

Genes: WP_011995530.1, WP_012110216.1, WP_012109971.1, WP_012110360.1, WP_012111026.1